UDP-alpha-D-xylose biosynthesis in Scytalopus superciliaris

Class: Nucleotide-sugar biosynthesis. Proteins placed by automatic annotation (unreviewed entries).

Sub-pathway: UDP-alpha-D-xylose from UDP-alpha-D-glucuronate
Step 1 of 1: UDP-glucuronate decarboxylase (EC 4.1.1.35). Genes: Uxs1 (SCYSUP_R04275, A0A7L1YY12)
  UDP-alpha-D-glucuronate + H(+) = UDP-alpha-D-xylose + CO2 [RHEA:23916]
